Organism: Anaeropeptidivorans aminofermentans M39, genome GCF_940670685.1 (Clostridia); 7 of 8 orthologous groups of one pathway present.

- NtpA, Archaeal/vacuolar-type H+-ATPase catalytic subunit A/Vma1 (COG1155; EC 7.1.2.2): NBX03_RS09380 (WP_250227520.1, 587 aa)
- NtpB, Archaeal/vacuolar-type H+-ATPase subunit B/Vma2 (COG1156; EC 7.1.2.2): NBX03_RS09375 (WP_250227519.1, 466 aa)
- NtpI, Archaeal/vacuolar-type H+-ATPase subunit I/STV1 (COG1269; EC 7.1.2.2): NBX03_RS09400 (WP_250227524.1, 636 aa)
- NtpE, Archaeal/vacuolar-type H+-ATPase subunit E/Vma4 (COG1390; EC 7.1.2.2): NBX03_RS09385 (WP_250227521.1, 194 aa)
- NtpD, Archaeal/vacuolar-type H+-ATPase subunit D/Vma8 (COG1394; EC 7.1.2.2): NBX03_RS09370 (WP_250227518.1, 204 aa)
- NtpF, Archaeal/vacuolar-type H+-ATPase subunit F/Vma7 (COG1436; EC 7.1.2.2): NBX03_RS09390 (WP_250227522.1, 102 aa)
- NtpC, Archaeal/vacuolar-type H+-ATPase subunit C/Vma6 (COG1527; EC 7.1.2.2): NBX03_RS09405 (WP_250227525.1, 342 aa)
Not found in this genome: NtpH (COG2811)

Pathway or system: A/V-type ATP synthase.
